EMBL GEMs Paraburkholderia kururiensis subsp thiooxydans NBRC 107107: Fatty Acid Degradation
Organism: Paraburkholderia kururiensis subsp thiooxydans NBRC 107107
3 reactions and 5 genes.
The model file names no subsystems; reactions are grouped by the subsystem or pathway that their identifiers have in BiGG, VMH, KEGG or MetaCyc, so a group may be only a fragment of its pathway.

1. Acyl-CoA dehydrogenase (butanoyl-CoA), EC 1.3.99.2
   Crotonoyl-CoA + H+ + NADH → Butanoyl-CoA + NAD+  (cytosol)
   Genes: WP_042303938.1

2. Acyl-CoA dehydrogenase (hexanoyl-CoA), EC 1.3.1.44
   H+ + Trans-Hex-2-enoyl-CoA + NADH → Hexanoyl-CoA (n-C6:0CoA) + NAD+  (cytosol)
   Genes: WP_042299122.1 or WP_042303938.1

3. Fatty acid  CoA ligase  tetradecanoate
   ATP + CoA + Tetradecanoate (n-C14:0) → AMP + Diphosphate + Tetradecanoyl-CoA (n-C14:0CoA)  (cytosol)
   Genes: WP_042302731.1 or WP_042302966.1 or WP_042303351.1

Genes: WP_042303938.1, WP_042299122.1, WP_042302731.1, WP_042302966.1, WP_042303351.1